Organism: Populus trichocarpa
Source: MapMan bin assignment (PLAZA 5.0)

Component TRS120/VAN4 (2):
LOC7468663, LOC7458398

Component TRS130/CLUB (1):
LOC7460847

Component TRAPPC2L (2):
Potri.004G176500 LOC7494235

Component TRAPPC13 (1):
LOC7456811

Component TRIPP (2):
LOC7475414 Potri.008G194566

MapMan bin: Vesicle trafficking > post-Golgi trafficking > vesicle tethering > TRAPP-II complex-specific components
Identifier: 22.3.4.6
Parent bin: Vesicle trafficking > post-Golgi trafficking > vesicle tethering
Child terms with annotated genes: Vesicle trafficking > post-Golgi trafficking > vesicle tethering > TRAPP-II complex-specific components > component TRS120/VAN4 (2); Vesicle trafficking > post-Golgi trafficking > vesicle tethering > TRAPP-II complex-specific components > component TRS130/CLUB (1); Vesicle trafficking > post-Golgi trafficking > vesicle tethering > TRAPP-II complex-specific components > component TRAPPC2L (2); Vesicle trafficking > post-Golgi trafficking > vesicle tethering > TRAPP-II complex-specific components > component TRAPPC13 (1); Vesicle trafficking > post-Golgi trafficking > vesicle tethering > TRAPP-II complex-specific components > plant-specific component TRIPP (2)
